MapMan bin: Polyamine metabolism > putrescine biosynthesis > plastidial/nuclear pathway
Species: Triticum dicoccoides
Database: MapMan bin assignment (PLAZA 5.0)
Identifier: 8.1.1
Parent bin: Polyamine metabolism > putrescine biosynthesis
Child terms with annotated genes: Polyamine metabolism > putrescine biosynthesis > plastidial/nuclear pathway > arginine decarboxylase (6); Polyamine metabolism > putrescine biosynthesis > plastidial/nuclear pathway > agmatine iminohydrolase (3); Polyamine metabolism > putrescine biosynthesis > plastidial/nuclear pathway > N-carbamoylputrescine amidohydrolase (2)

Polyamine metabolism > putrescine biosynthesis > plastidial/nuclear pathway > arginine decarboxylase (6):
LOC119287948, TRIDC5BG025370, LOC119332220, LOC119274559, LOC119358812, LOC119315729

Polyamine metabolism > putrescine biosynthesis > plastidial/nuclear pathway > agmatine iminohydrolase (3):
- LOC119301369 (agmatine deiminase-like)
- TRIDC2AG048160
- TRIDC2BG050610

Polyamine metabolism > putrescine biosynthesis > plastidial/nuclear pathway > N-carbamoylputrescine amidohydrolase (2):
- TRIDC5AG003460
- TRIDC5BG003290
